Enzyme classification > EC_4 lyases > EC_4.2 carbon-oxygen lyase
Glycine max, MapMan bin assignment (PLAZA 5.0)

Identifier: 50.4.2
Parent bin: Enzyme classification > EC_4 lyases

Genes assigned to this bin (24):
CYN Glyma.08G061600 Glyma.09G101000 Glyma.13G304800 Glyma.18G012333 Glyma.19G156800 Glyma.20G248302 Glyma.U032900 LOC100779634 LOC100787663 LOC100788851 LOC100799009 LOC100802068 LOC100803068 LOC100803925 LOC100810992 LOC100811084 LOC100811302 LOC100814368 LOC106794167 LOC106795651 LOC547752 TPS6 TSB
